MapMan bin: DNA damage response > base excision repair (BER) > formamidopyrimidine-DNA glycosylase (FPG1)
Species: Hordeum vulgare
Database: MapMan bin assignment (PLAZA 5.0)
Identifier: 14.5.1
Parent bin: DNA damage response > base excision repair (BER)

Genes assigned to this bin (2):
- Horvu_MOREX_2H01G021400
- Horvu_MOREX_7H01G694700
